Organism: Corynebacterium mustelae. Proteins placed by automatic annotation (unreviewed entries).

Other members. Genes: CMUST_01365 (A0A0G3H0P0)

Pathway: dTDP-L-rhamnose biosynthesis (carbohydrate biosynthesis) in Corynebacterium mustelae.
